Cell wall organisation > cutin and suberin > export > cuticular lipid transfer accessory factor (LTPG)
Setaria italica, MapMan bin assignment (PLAZA 5.0)

Identifier: 21.9.4.4
Parent bin: Cell wall organisation > cutin and suberin > export

Genes assigned to this bin (1):
- Seita.6G224400
